Pathway: Retinol metabolism - Thamnophis sirtalis (common garter snake)
KEGG pathway tsr00830
Organism: Thamnophis sirtalis (common garter snake) (Eukaryotes > Animals > Reptiles > Squamata)
The steps and any description are KEGG's general ones. This genome's genes are matched to them by orthology.
Only part of this genome's gene assignments is listed here.
Class: Metabolism > Metabolism of cofactors and vitamins

[Reactions]
  Retinal => Retinoate. Retinal + NAD+ + H2O <=> Retinoate + NADH + H+ (R02123, EC 1.2.1.36). Catalysed by retinal dehydrogenase: ALDH1A2 (106542885), ALDH1A1 (106545343).
  Retinoate => all-trans-Retinoyl-beta-glucuronide. Retinoate + UDP-glucuronate <=> all-trans-Retinoyl-beta-glucuronide + UDP (R02902, EC 2.4.1.17). Catalysed by glucuronosyltransferase: UGT1A1 (106542134), 106554926.
  Retinoate => all-trans-18-Hydroxyretinoic acid. Retinoate + [Reduced NADPH---hemoprotein reductase] + Oxygen <=> all-trans-18-Hydroxyretinoic acid + [Oxidized NADPH---hemoprotein reductase] + H2O (R08390, EC 1.14.14.1, 1.14.14.-). Catalysed by cytochrome P450 family 2 subfamily C: 106538299; cytochrome P450 family 26 subfamily A: CYP26A1 (106555019); cytochrome P450 family 26 subfamily C: CYP26C1 (106551127).
  Retinoate => all-trans-4-Hydroxyretinoic acid. Retinoate + [Reduced NADPH---hemoprotein reductase] + Oxygen <=> all-trans-4-Hydroxyretinoic acid + [Oxidized NADPH---hemoprotein reductase] + H2O (R08392, EC 1.14.14.1, 1.14.14.-). Catalysed by cytochrome P450 family 2 subfamily C: 106538299; cytochrome P450 family 2 subfamily W1: 106550385; cytochrome P450 family 26 subfamily A: CYP26A1; cytochrome P450 family 26 subfamily C: CYP26C1.
  11-cis-Retinal <=> 11-cis-Retinol. 11-cis-Retinol + NAD+ <=> 11-cis-Retinal + NADH + H+ (R03048, EC 1.1.1.315, 1.1.1.-). Catalysed by 11-cis-retinol dehydrogenase / 3alpha-hydroxysteroid dehydrogenase: RDH5 (106544310); retinol dehydrogenase 10: RDH10 (106538604).
  11-cis-Retinol => 11-cis-Retinyl palmitate. Palmitoylphosphatidylcholine + 11-cis-Retinol <=> 11-cis-Retinyl palmitate + 2-Acyl-sn-glycero-3-phosphocholine (R08389, EC 2.3.1.135). Catalysed by phosphatidylcholine-retinol O-acyltransferase: LRAT (106550018).
  11-cis-Retinal <=> 11-cis-Retinol. 11-cis-Retinol + NADP+ <=> 11-cis-Retinal + NADPH + H+ (R08380, EC 1.1.1.-). Catalysed by retinol dehydrogenase 10: RDH10.
  9-cis-Retinol <=> 9-cis-Retinal. 9-cis-Retinol + NAD+ <=> 9-cis-Retinal + NADH + H+ (R08382, EC 1.1.1.315). Catalysed by 11-cis-retinol dehydrogenase / 3alpha-hydroxysteroid dehydrogenase: RDH5.
  9-cis-Retinal => 9-cis-Retinoic acid. 9-cis-Retinal + NAD+ + H2O <=> 9-cis-Retinoic acid + NADH + H+ (R08385, EC 1.2.1.36). Catalysed by retinal dehydrogenase: ALDH1A2, ALDH1A1.
  9-cis-Retinol <=> 9-cis-Retinal. 9-cis-Retinol + NADP+ <=> 9-cis-Retinal + NADPH + H+ (R08383, EC 1.1.1.-). Catalysed by dehydrogenase/reductase SDR family member 4: 106542970; retinol dehydrogenase 12: 106544503.
  Retinol <=> Retinal. Retinol + NAD+ <=> Retinal + NADH + H+ (R02124, EC 1.1.1.1, 1.1.1.105). Catalysed by S-(hydroxymethyl)glutathione dehydrogenase / alcohol dehydrogenase: 106556012; 17beta-estradiol 17-dehydrogenase / all-trans-retinol dehydrogenase (NAD+) / 3alpha(17beta)-hydroxysteroid dehydrogenase (NAD+): HSD17B6 (106545328); alcohol dehydrogenase 1/7: 106540716, 106540717, 106540718, 106549700; all-trans-retinol dehydrogenase (NAD+): SDR16C5 (106540515); dehydrogenase/reductase SDR family member 7C: DHRS7C (106539589), DHRS7C (106541754).
  Retinyl ester => Retinol. Retinyl palmitate + H2O <=> Retinol + Hexadecanoic acid (R02368, EC 3.1.1.-). Catalysed by patatin-like phospholipase domain-containing protein 4: PNPLA4 (106541943).
  Retinol <=> Retinal. Retinol + NADP+ <=> Retinal + NADPH + H+ (R08379, EC 1.1.1.300, 1.1.1.-). Catalysed by short-chain dehydrogenase/reductase 3: DHRS3 (106555968); dehydrogenase/reductase SDR family member 4: 106542970; retinol dehydrogenase 8: 106538854, 106548566; retinol dehydrogenase 10: RDH10; retinol dehydrogenase 12: 106544503.
  Retinol => Retinyl ester. Phosphatidylcholine + Retinol <=> 2-Acyl-sn-glycero-3-phosphocholine + Retinyl ester (R08387, EC 2.3.1.135). Catalysed by phosphatidylcholine-retinol O-acyltransferase: LRAT.
  Retinyl ester => 11-cis-Retinol. Retinyl ester + H2O <=> 11-cis-Retinol + Fatty acid (R08388, EC 3.1.1.64). Catalysed by retinoid isomerohydrolase / lutein isomerase: RPE65 (106544932).
  Retinol => all-trans-3,4-Didehydroretinol. Retinol + 2 Reduced adrenal ferredoxin + 2 H+ + Oxygen <=> all-trans-3,4-Didehydroretinol + 2 Oxidized adrenal ferredoxin + 2 H2O (R11952, EC 1.14.19.53). Catalysed by all-trans-retinol 3,4-desaturase: CYP27C1 (106546919).
